# beta-Lactam resistance - Borreliella kurtenbachii
KEGG pathway bku01501
Organism: Borreliella kurtenbachii (Prokaryotes > Bacteria > Spirochaetota > Borreliella)
Genes are placed on KEGG's reference pathway by orthology. The organism may not use every step.
Only part of this genome's gene assignments is listed here.
Class: Human Diseases > Drug resistance: antimicrobial

Interactions and regulation (reference wiring, genes placed by orthology):
  beta-Lactam antibiotics inhibits mrdA and QIA22_01240 [ftsI].
  beta-Lactam antibiotics indirectly activates QIA22_02205 [oppC].
  QIA22_02205 [oppC] indirectly activates QIA22_00580 [nagZ].

Genes:
  QIA22_00580: glycoside hydrolase family 3 N-terminal domain-containing protein [K01207; EC 3.2.1.52]
  QIA22_01240: penicillin-binding protein [K03587; EC 3.4.16.4]
  mrdA (QIA22_04190): penicillin-binding protein 2 [K05515; EC 3.4.16.4]
  QIA22_02205: ABC transporter permease subunit [K15582]
